Carbohydrate metabolism > oligosaccharide metabolism > raffinose synthase
Salvia bowleyana, MapMan bin assignment (PLAZA 5.0)

Identifier: 3.4.2
Parent bin: Carbohydrate metabolism > oligosaccharide metabolism

Genes assigned to this bin (1):
- SalBow1G0522
